Organism: Pan troglodytes

Ligands in cell-cell communication lists:
- [this receptor]: listed by ConnectomeDB2025; inferred from the human pair; PMID 15153464

Receptor: SLAMF6